# Protein modification > phosphorylation > protein serine/threonine phosphatase superfamily > PPP Fe-Zn-dependent phosphatase families > PP2A-class  phosphatase complexes > scaffold component A

Organism: Oryza sativa Japonica Group
Source: MapMan bin assignment (MapMan store resource 541)

Genes assigned to this bin (1):
- LOC4346507 (serine/threonine-protein phosphatase 2A 65 kDa regulatory subunit A)

Identifier: 18.4.25.1.2.1
Parent bin: Protein modification > phosphorylation > protein serine/threonine phosphatase superfamily > PPP Fe-Zn-dependent phosphatase families > PP2A-class  phosphatase complexes
